Phenylalanine, tyrosine and tryptophan biosynthesis in [Acidiphilium] sp. CAG:727 (metagenomic species pangenome msp_1266)
Subsystem of Gut microbiome atlas model msp_1266, a genome-scale metabolic model of [Acidiphilium] sp. CAG:727 (metagenomic species pangenome msp_1266). It holds 11 reactions.
The model file names no subsystems; reactions are grouped by the subsystem or pathway that their identifiers have in BiGG, VMH, KEGG or MetaCyc, so a group may be only a fragment of its pathway.

- H2O + Phosphoenolpyruvate + D-Erythrose4-phosphate -> Phosphate + H+ + DAHP in the cytosol. Phosphoenolpyruvate:D-erythrose-4-phosphate (EC 2.5.1.54, 4.1.2.15), no gene assigned.
- DAHP -> Phosphate + H+ + 5-Dehydroquinate in the cytosol. 2-Dehydro-3-deoxy-D-arabino-heptonate 7-phosphate phosphate-lyase (EC 4.2.3.4, 4.6.1.3), no gene assigned.
- 5-Dehydroquinate -> H2O + 3-Dehydroshikimate in the cytosol. 3-Dehydroquinate hydro-lyase (EC 4.2.1.10), no gene assigned.
- NADP + Shikimate <-> NADPH + H+ + 3-Dehydroshikimate in the cytosol. Shikimate:NADP+ 5-oxidoreductase (EC 1.1.1.25, 1.1.1.282), no gene assigned.
- ATP + Shikimate -> ADP + 3-phosphoshikimate in the cytosol. ATP:shikimate 3-phosphotransferase (EC 2.7.1.71), no gene assigned.
- Phosphoenolpyruvate + 3-phosphoshikimate <-> Phosphate + H+ + 5-O--1-Carboxyvinyl-3-phosphoshikimate in the cytosol. Phosphoenolpyruvate:3-phosphoshikimate (EC 2.5.1.19), no gene assigned.
- 5-O--1-Carboxyvinyl-3-phosphoshikimate -> Phosphate + H+ + Chorismate in the cytosol. 5-O-(1-Carboxyvinyl)-3-phosphoshikimate phosphate-lyase (EC 4.2.3.5), no gene assigned.
- NH3 + Chorismate -> H2O + Pyruvate + H+ + Anthranilate in the cytosol. Chorismate pyruvate-lyase (amino-accepting) (EC 4.1.3.27), no gene assigned.
- Anthranilate + PRPP -> PPi + N-5-phosphoribosyl-anthranilate in the cytosol. N-(5-Phospho-D-ribosyl)anthranilate:pyrophosphate (EC 2.4.2.18), no gene assigned.
- N-5-phosphoribosyl-anthranilate <-> 1-(2-carboxyphenylamino)-1-deoxyribulose 5-phosphate in the cytosol. N-(5-Phospho-beta-D-ribosyl)anthranilate ketol-isomerase (EC 5.3.1.24), no gene assigned.
- L-Glutamine + Chorismate -> Pyruvate + L-Glutamate + H+ + Anthranilate in the cytosol. Chorismate pyruvate-lyase (amino-accepting) (EC 4.1.3.27), no gene assigned.